7-cyano-7-deazaguanine biosynthesis in Chryseobacterium oleae

Class: Purine metabolism. Proteins placed by automatic annotation (unreviewed entries).

Member: 6-carboxytetrahydropterin synthase (EC 4.1.2.50). Genes: SAMN05421594_1317 (A0A1I4WLQ0)
  7,8-dihydroneopterin 3'-triphosphate + H2O = 6-carboxy-5,6,7,8-tetrahydropterin + triphosphate + acetaldehyde + 2 H(+) [RHEA:27966]
Member: 7-carboxy-7-deazaguanine synthase (EC 4.3.99.3). Genes: queE (SAMN05421594_3984, A0A1I5BDE5)
  6-carboxy-5,6,7,8-tetrahydropterin + H(+) = 7-carboxy-7-carbaguanine + NH4(+) [RHEA:27974]
